CTP biosynthesis via salvage pathway in Priestia megaterium NBRC 15308 = ATCC 14581

Class: Pyrimidine metabolism. Proteins placed by automatic annotation (unreviewed entries).

Sub-pathway: CTP from cytidine
Step 1 of 3: uridine/cytidine kinase (EC 2.7.1.48). Genes: udk (BG04_1595, A0A0B6AIM7)
  cytidine + ATP = CMP + ADP + H(+) [RHEA:24674]
  uridine + ATP = UMP + ADP + H(+) [RHEA:16825]
